A KEGG organism pathway
Organism: Lottia gigantea (owl limpet) (Eukaryotes > Animals > other Protostomes > Mollusks)
Projected from a reference pathway through KEGG orthologs, so not all of it need apply to this organism.

Reactions
- beta-Carotene => Retinal. beta-Carotene + Oxygen <=> 2 Retinal (R00032, EC 1.13.11.63). Catalysed by beta-carotene 15,15'-dioxygenase: LOTGIDRAFT_167306, LOTGIDRAFT_175541, LOTGIDRAFT_195993, LOTGIDRAFT_209535.
- Retinal => Retinoate. Retinal + NAD+ + H2O <=> Retinoate + NADH + H+ (R02123, EC 1.2.1.36). Catalysed by retinal dehydrogenase: LOTGIDRAFT_192810, LOTGIDRAFT_207312, LOTGIDRAFT_218707.
- Retinoate => all-trans-Retinoyl-beta-glucuronide. Retinoate + UDP-glucuronate <=> all-trans-Retinoyl-beta-glucuronide + UDP (R02902, EC 2.4.1.17). Catalysed by glucuronosyltransferase: LOTGIDRAFT_105823, LOTGIDRAFT_117302, LOTGIDRAFT_134668, LOTGIDRAFT_170025, LOTGIDRAFT_170026, LOTGIDRAFT_216282, LOTGIDRAFT_94166.
- 11-cis-Retinol => 11-cis-Retinyl palmitate. Palmitoyl-CoA + 11-cis-Retinol <=> CoA + 11-cis-Retinyl palmitate (R08381, EC 2.3.1.76). Catalysed by diacylglycerol O-acyltransferase 1: LOTGIDRAFT_231331.
- 9-cis-Retinal => 9-cis-Retinoic acid. 9-cis-Retinal + NAD+ + H2O <=> 9-cis-Retinoic acid + NADH + H+ (R08385, EC 1.2.1.36). Catalysed by retinal dehydrogenase: LOTGIDRAFT_192810, LOTGIDRAFT_207312, LOTGIDRAFT_218707.
- 9-cis-Retinol <=> 9-cis-Retinal. 9-cis-Retinol + NADP+ <=> 9-cis-Retinal + NADPH + H+ (R08383, EC 1.1.1.-). Catalysed by dehydrogenase/reductase SDR family member 4: LOTGIDRAFT_211528; retinol dehydrogenase 12: LOTGIDRAFT_152655, LOTGIDRAFT_189035, LOTGIDRAFT_208859, LOTGIDRAFT_232968.
- Retinol <=> Retinal. Retinol + NAD+ <=> Retinal + NADH + H+ (R02124, EC 1.1.1.1, 1.1.1.105). Catalysed by S-(hydroxymethyl)glutathione dehydrogenase / alcohol dehydrogenase: LOTGIDRAFT_228995, LOTGIDRAFT_228996; 17beta-estradiol 17-dehydrogenase / all-trans-retinol dehydrogenase (NAD+) / 3alpha(17beta)-hydroxysteroid dehydrogenase (NAD+): LOTGIDRAFT_141736; all-trans-retinol dehydrogenase (NAD+): LOTGIDRAFT_167880, LOTGIDRAFT_180616.
- Retinol => Retinyl ester. Acyl-CoA + Retinol <=> CoA + Retinyl ester (R02366, EC 2.3.1.76). Catalysed by diacylglycerol O-acyltransferase 1: LOTGIDRAFT_231331.
- Retinyl ester => Retinol. Retinyl palmitate + H2O <=> Retinol + Hexadecanoic acid (R02368, EC 3.1.1.-). Catalysed by patatin-like phospholipase domain-containing protein 4: LOTGIDRAFT_135250.
- Retinol <=> Retinyl palmitate. Palmitoyl-CoA + Retinol <=> CoA + Retinyl palmitate (R02367, EC 2.3.1.76). Catalysed by diacylglycerol O-acyltransferase 1: LOTGIDRAFT_231331.
- Retinol => all-trans-13,14-Dihydroretinol. all-trans-13,14-Dihydroretinol + Acceptor <=> Retinol + Reduced acceptor (R07163, EC 1.3.99.23). Catalysed by all-trans-retinol 13,14-reductase: LOTGIDRAFT_198008.
- Retinol <=> Retinal. Retinol + NADP+ <=> Retinal + NADPH + H+ (R08379, EC 1.1.1.300). Catalysed by dehydrogenase/reductase SDR family member 4: LOTGIDRAFT_211528; retinol dehydrogenase 12: LOTGIDRAFT_152655, LOTGIDRAFT_189035, LOTGIDRAFT_208859, LOTGIDRAFT_232968; retinol dehydrogenase 13: LOTGIDRAFT_141698.

This pathway is Retinol metabolism - Lottia gigantea (owl limpet).
KEGG pathway lgi00830
Class: Metabolism > Metabolism of cofactors and vitamins
